L-tryptophan biosynthesis in Longimicrobium terrae

Class: Amino-acid biosynthesis. Proteins placed by automatic annotation (unreviewed entries).

Sub-pathway: L-tryptophan from chorismate
Step 1 of 5: anthranilate synthase (EC 4.1.3.27). Genes: trpE (HNQ61_002262, A0A841GY04)
  chorismate + L-glutamine = anthranilate + pyruvate + L-glutamate + H(+) [RHEA:21732]
Step 2 of 5: anthranilate phosphoribosyltransferase (EC 2.4.2.18). Genes: trpD (HNQ61_004876, A0A841H647)
  N-(5-phospho-beta-D-ribosyl)anthranilate + diphosphate = 5-phospho-alpha-D-ribose 1-diphosphate + anthranilate [RHEA:11768]
Step 3 of 5: phosphoribosylanthranilate isomerase (EC 5.3.1.24). Genes: trpF (HNQ61_004880, A0A841H5H2)
  N-(5-phospho-beta-D-ribosyl)anthranilate = 1-(2-carboxyphenylamino)-1-deoxy-D-ribulose 5-phosphate [RHEA:21540]
Step 4 of 5: indole-3-glycerol-phosphate synthase (EC 4.1.1.48). Genes: trpC (HNQ61_004879, A0A841H5K1)
  1-(2-carboxyphenylamino)-1-deoxy-D-ribulose 5-phosphate + H(+) = (1S,2R)-1-C-(indol-3-yl)glycerol 3-phosphate + CO2 + H2O [RHEA:23476]
Step 5 of 5: tryptophan synthase (EC 4.2.1.20). Genes: trpA (HNQ61_004885, A0A841H5G8), trpB (HNQ61_004881, A0A841H5H0)
  (1S,2R)-1-C-(indol-3-yl)glycerol 3-phosphate + L-serine = D-glyceraldehyde 3-phosphate + L-tryptophan + H2O [RHEA:10532]
